Glycolysis in Leishmania major

Class: Carbohydrate degradation. Proteins placed by automatic annotation (unreviewed entries).

Sub-pathway: D-glyceraldehyde 3-phosphate and glycerone phosphate from D-glucose
Step 1 of 4: hexokinase (EC 2.7.1.1). Genes: LMJF_21_0250 (Q4QCJ0), LMJF_21_0240 (Q4VT70)
  a D-hexose + ATP = a D-hexose 6-phosphate + ADP + H(+) [RHEA:22740]
  D-fructose + ATP = D-fructose 6-phosphate + ADP + H(+) [RHEA:16125]
Step 2 of 4: glucose-6-phosphate isomerase (EC 5.3.1.9). Genes: PGI (LMJF_12_0530, Q4QGN9)
  alpha-D-glucose 6-phosphate = beta-D-fructose 6-phosphate [RHEA:11816]
Step 3 of 4: 6-phosphofructokinase (EC 2.7.1.11). Genes: pfk (LMJF_29_2510, E9AEB3)
  beta-D-fructose 6-phosphate + ATP = beta-D-fructose 1,6-bisphosphate + ADP + H(+) [RHEA:16109]
Step 4 of 4: fructose-bisphosphate aldolase (EC 4.1.2.13). Genes: ALD (LMJF_36_1260, Q4Q1V0)
  beta-D-fructose 1,6-bisphosphate = D-glyceraldehyde 3-phosphate + dihydroxyacetone phosphate [RHEA:14729]

Sub-pathway: D-glyceraldehyde 3-phosphate from glycerone phosphate
Step 1 of 1: triose-phosphate isomerase (EC 5.3.1.1). Genes: LMJF_24_0850 (Q4QAP8)
  D-glyceraldehyde 3-phosphate = dihydroxyacetone phosphate [RHEA:18585]

Sub-pathway: pyruvate from D-glyceraldehyde 3-phosphate
Step 1 of 5: glyceraldehyde-3-phosphate dehydrogenase (phosphorylating) (EC 1.2.1.12); glyceraldehyde-3-phosphate dehydrogenase (NAD(P)(+)) (phosphorylating) (EC 1.2.1.59). Genes: LMJF_30_2980 (Q4Q6Z4), LMJF_30_2970 (Q4Q6Z5)
  D-glyceraldehyde 3-phosphate + phosphate + NAD(+) = (2R)-3-phospho-glyceroyl phosphate + NADH + H(+) [RHEA:10300]
Step 2 of 5: phosphoglycerate kinase (EC 2.7.2.3). Genes: LMJF_30_3380 (Q4Q6V1), PGKB (LMJF_20_0110, Q4QD33), PGKC (LMJF_20_0100, Q4QD34), Q9BJ50, Q9BJ51
  (2R)-3-phosphoglycerate + ATP = (2R)-3-phospho-glyceroyl phosphate + ADP [RHEA:14801]
Step 5 of 5: pyruvate kinase (EC 2.7.1.40). Genes: LMJF_35_0020 (E9AEH9), LMJF_35_0030 (E9AEI0)
  pyruvate + ATP = phosphoenolpyruvate + ADP + H(+) [RHEA:18157]

Not placed at a step:
Other members. Genes: PGAM (LMJF_36_6650, Q4Q090), ENOL (LMJF_14_1160, Q4QFL8), A0A0B4ULI4
